Isopentenyl diphosphate biosynthesis via DXP pathway in Catalinimonas alkaloidigena

Class: Isoprenoid biosynthesis. Proteins placed by automatic annotation (unreviewed entries).

Sub-pathway: isopentenyl diphosphate from 1-deoxy-D-xylulose 5-phosphate
Step 1 of 6: 1-deoxy-D-xylulose-5-phosphate reductoisomerase (EC 1.1.1.267). Genes: dxr (SAMN05421823_108170, A0A1G9N400)
  2-C-methyl-D-erythritol 4-phosphate + NADP(+) = 1-deoxy-D-xylulose 5-phosphate + NADPH + H(+) [RHEA:13717]
Step 2 of 6: 2-C-methyl-D-erythritol 4-phosphate cytidylyltransferase (EC 2.7.7.60). Genes: ispD (SAMN05421823_10348, A0A1G9DA40)
  2-C-methyl-D-erythritol 4-phosphate + CTP + H(+) = 4-CDP-2-C-methyl-D-erythritol + diphosphate [RHEA:13429]
Step 3 of 6: 4-(cytidine 5'-diphospho)-2-C-methyl-D-erythritol kinase (EC 2.7.1.148). Genes: ispE (SAMN05421823_112152, A0A1G9SG33)
  4-CDP-2-C-methyl-D-erythritol + ATP = 4-CDP-2-C-methyl-D-erythritol 2-phosphate + ADP + H(+) [RHEA:18437]
Step 4 of 6: 2-C-methyl-D-erythritol 2,4-cyclodiphosphate synthase (EC 4.6.1.12). Genes: ispF (SAMN05421823_10818, A0A1G9ML40)
  4-CDP-2-C-methyl-D-erythritol 2-phosphate = 2-C-methyl-D-erythritol 2,4-cyclic diphosphate + CMP [RHEA:23864]
Step 5 of 6: (E)-4-hydroxy-3-methylbut-2-enyl-diphosphate synthase (flavodoxin) (EC 1.17.7.3); (E)-4-hydroxy-3-methylbut-2-enyl-diphosphate synthase (ferredoxin) (EC 1.17.7.1). Genes: ispG (SAMN05421823_107117, A0A1G9LNY5)
  (2E)-4-hydroxy-3-methylbut-2-enyl diphosphate + oxidized [flavodoxin] + H2O + 2 H(+) = 2-C-methyl-D-erythritol 2,4-cyclic diphosphate + reduced [flavodoxin] [RHEA:43604]
  (2E)-4-hydroxy-3-methylbut-2-enyl diphosphate + 2 oxidized [2Fe-2S]-[ferredoxin] + H2O = 2-C-methyl-D-erythritol 2,4-cyclic diphosphate + 2 reduced [2Fe-2S]-[ferredoxin] + H(+) [RHEA:26119]
Step 6 of 6: 4-hydroxy-3-methylbut-2-enyl diphosphate reductase (EC 1.17.7.4). Genes: ispH (SAMN05421823_104165, A0A1G9GNE8)
  isopentenyl diphosphate + 2 oxidized [2Fe-2S]-[ferredoxin] + H2O = (2E)-4-hydroxy-3-methylbut-2-enyl diphosphate + 2 reduced [2Fe-2S]-[ferredoxin] + 2 H(+) [RHEA:24488]
  dimethylallyl diphosphate + 2 oxidized [2Fe-2S]-[ferredoxin] + H2O = (2E)-4-hydroxy-3-methylbut-2-enyl diphosphate + 2 reduced [2Fe-2S]-[ferredoxin] + 2 H(+) [RHEA:24825]
Step 6 of 6: 4-hydroxy-3-methylbut-2-enyl diphosphate reductase (EC 1.17.7.4). Genes: ispH (SAMN05421823_107263, A0A1G9M4D1)
  dimethylallyl diphosphate + 2 oxidized [2Fe-2S]-[ferredoxin] + H2O = (2E)-4-hydroxy-3-methylbut-2-enyl diphosphate + 2 reduced [2Fe-2S]-[ferredoxin] + 2 H(+) [RHEA:24825]
  isopentenyl diphosphate + 2 oxidized [2Fe-2S]-[ferredoxin] + H2O = (2E)-4-hydroxy-3-methylbut-2-enyl diphosphate + 2 reduced [2Fe-2S]-[ferredoxin] + 2 H(+) [RHEA:24488]
